Organism: Populus trichocarpa
Source: MapMan bin assignment (PLAZA 5.0)

Ribosome recycling factor (2):
- LOC7475669 (ABC transporter E family member 2)
- LOC18098429 (ABC transporter E family member 2)

MapMan bin: Protein biosynthesis > translation termination
Identifier: 17.6
Parent bin: Protein biosynthesis
Child terms with annotated genes: Protein biosynthesis > translation termination > ribosome recycling factor (RLI/ABCE) (2)
